ADP-L-glycero-beta-D-manno-heptose biosynthesis in Parachlamydia acanthamoebae UV-7

Class: Nucleotide-sugar biosynthesis. Proteins placed by automatic annotation (unreviewed entries).

Sub-pathway: ADP-L-glycero-beta-D-manno-heptose from D-glycero-beta-D-manno-heptose 7-phosphate
Step 4 of 4: ADP-glyceromanno-heptose 6-epimerase (EC 5.1.3.20). Genes: hldD (PUV_13600, F8KZH0)
  ADP-D-glycero-beta-D-manno-heptose = ADP-L-glycero-beta-D-manno-heptose [RHEA:17577]
